LPS lipid A biosynthesis in Salibacter halophilus

Class: Bacterial outer membrane biogenesis. Proteins placed by automatic annotation (unreviewed entries).

Member: UDP-3-O-(3-hydroxymyristoyl)glucosamine N-acyltransferase (EC 2.3.1.191). Genes: lpxD (F3059_12450, A0A6N6M3V1)
  a UDP-3-O-[(3R)-3-hydroxyacyl]-alpha-D-glucosamine + a (3R)-hydroxyacyl-[ACP] = a UDP-2-N,3-O-bis[(3R)-3-hydroxyacyl]-alpha-D-glucosamine + holo-[ACP] + H(+) [RHEA:53836]
